L-leucine biosynthesis in Endozoicomonas montiporae

Class: Amino-acid biosynthesis. Proteins placed by automatic annotation (unreviewed entries).

Sub-pathway: L-leucine from 3-methyl-2-oxobutanoate
Step 1 of 4: 2-isopropylmalate synthase (EC 2.3.3.13). Genes: leuA (GZ77_13100, A0A081N4H6)
  3-methyl-2-oxobutanoate + acetyl-CoA + H2O = (2S)-2-isopropylmalate + CoA + H(+) [RHEA:21524]
Step 2 of 4: 3-isopropylmalate dehydratase (EC 4.2.1.33). Genes: leuD (GZ77_02095, A0A081NAI5)
  (2R,3S)-3-isopropylmalate = (2S)-2-isopropylmalate [RHEA:32287]
Step 3 of 4: 3-isopropylmalate dehydrogenase (EC 1.1.1.85). Genes: leuB (GZ77_02100, A0A081NAI6)
  (2R,3S)-3-isopropylmalate + NAD(+) = 4-methyl-2-oxopentanoate + CO2 + NADH [RHEA:32271]
Step 4 of 4: branched-chain-amino-acid transaminase (EC 2.6.1.42). Genes: ilvE (GZ77_24035, A0A081MZH3)
  L-valine + 2-oxoglutarate = 3-methyl-2-oxobutanoate + L-glutamate [RHEA:24813]
  L-leucine + 2-oxoglutarate = 4-methyl-2-oxopentanoate + L-glutamate [RHEA:18321]
  L-isoleucine + 2-oxoglutarate = (S)-3-methyl-2-oxopentanoate + L-glutamate [RHEA:24801]
